MapMan bin: RNA processing > pre-mRNA splicing > U2-type-intron-specific major spliceosome > U2 small nuclear ribonucleoprotein particle (snRNP) > U2AF pre-RNA splicing auxiliary factor heterodimer > large subunit U2AF2/U2AF65
Species: Panicum hallii
Database: MapMan bin assignment (PLAZA 5.0)
Identifier: 16.2.1.2.11.2
Parent bin: RNA processing > pre-mRNA splicing > U2-type-intron-specific major spliceosome > U2 small nuclear ribonucleoprotein particle (snRNP) > U2AF pre-RNA splicing auxiliary factor heterodimer

Genes assigned to this bin (2):
- Pahal.8G260800
- Pahal.8G240900
